Protein glycosylation in Erythrobacter longus

Class: Protein modification. Proteins placed by automatic annotation (unreviewed entries).

Other members. Genes: EH31_04005 (A0A074MAL0)
